L-lysine degradation via saccharopine pathway in Pontixanthobacter gangjinensis

Class: Amino-acid degradation. Proteins placed by automatic annotation (unreviewed entries).

Sub-pathway: glutaryl-CoA from L-lysine
Step 6 of 6: dihydrolipoyllysine-residue succinyltransferase (EC 2.3.1.61). Genes: odhB (GRI36_07230, A0A6I4SLS9)
  N(6)-[(R)-dihydrolipoyl]-L-lysyl-[protein] + succinyl-CoA = N(6)-[(R)-S(8)-succinyldihydrolipoyl]-L-lysyl-[protein] + CoA [RHEA:15213]
